Organism: Mus musculus (translated from human by orthology)
Evidence: text mining, prediction, high-throughput screens or automatic expansion of pathway diagrams; not curated as such by hand

Text-mined or predicted regulation:
Hoxa1 induces transcription of [this gene product] [ExTRI; PMID 12662310]
Nfyb (Nuclear transcription factor Y subunit beta) induces transcription of [this gene product] [ExTRI; PMID 23550615]
Transcription factors without a cited paper, each regulates transcription of [this gene product]: Ctcf [PAZAR, DoRothEA confidence D]; Ebf1 [ENCODE-proximal]; Ets1, Spi1 [ARACNe-GTEx, PAZAR, DoRothEA confidence D]

Target: Abi3
Identifier: Q8BYZ1
Protein name: ABI gene family member 3